NAD(+) biosynthesis in Chimaeribacter californicus

Class: Cofactor biosynthesis. Proteins placed by automatic annotation (unreviewed entries).

Sub-pathway: iminoaspartate from L-aspartate (oxidase route)
Step 1 of 1: L-aspartate oxidase (EC 1.4.3.16). Genes: CYR55_11135 (A0A2N5E624)
  L-aspartate + O2 = iminosuccinate + H2O2 [RHEA:25876]

Sub-pathway: nicotinate D-ribonucleotide from nicotinate
Step 1 of 1: nicotinate phosphoribosyltransferase (EC 6.3.4.21). Genes: pncB (CYR55_00435, A0A2N5EFM3)
  5-phospho-alpha-D-ribose 1-diphosphate + nicotinate + ATP + H2O = nicotinate beta-D-ribonucleotide + ADP + phosphate + diphosphate [RHEA:36163]

Sub-pathway: deamido-NAD(+) from nicotinate D-ribonucleotide
Step 1 of 1: nicotinate-nucleotide adenylyltransferase (EC 2.7.7.18). Genes: nadD (CYR55_08570, A0A2N5EA63)
  nicotinate beta-D-ribonucleotide + ATP + H(+) = deamido-NAD(+) + diphosphate [RHEA:22860]

Sub-pathway: NAD(+) from deamido-NAD(+) (ammonia route)
Step 1 of 1: NAD(+) synthase (EC 6.3.1.5). Genes: nadE (CYR55_13530, A0A2N5E3K8)
  deamido-NAD(+) + NH4(+) + ATP = AMP + diphosphate + NAD(+) + H(+) [RHEA:21188]

Sub-pathway: quinolinate from iminoaspartate
Step 1 of 1: quinolinate synthase (EC 2.5.1.72). Genes: nadA (CYR55_19585, A0A2N5DXI5)
  iminosuccinate + dihydroxyacetone phosphate = quinolinate + phosphate + 2 H2O + H(+) [RHEA:25888]

Not placed at a step:
Other members. Genes: CYR55_03635 (A0A2N5EEQ2)
